A KEGG organism pathway
Organism: Oceanobacillus oncorhynchi (Prokaryotes > Bacteria > Bacilli > Oceanobacillus)
Genes are placed on KEGG's reference pathway by orthology. The organism may not use every step.

Reaction sequence 1 (genes listed for only part of it)
1) Nitrate => Nitrite. Nitrite + Acceptor + H2O <=> Nitrate + Reduced acceptor (R00798, EC 1.7.99.-). Catalysed by nitrate reductase / nitrite oxidoreductase, alpha subunit: NP440_19060; nitrate reductase / nitrite oxidoreductase, beta subunit: narH (NP440_19055); nitrate reductase gamma subunit: narI (NP440_19045). Alternatively: Nitrate + Hydroquinone <=> Nitrite + Quinone + H2O (R09497, EC 1.7.5.1). Catalysed by nitrate reductase / nitrite oxidoreductase, alpha subunit: NP440_19060; nitrate reductase / nitrite oxidoreductase, beta subunit: narH; nitrate reductase gamma subunit: narI.
2) Nitrite => Ammonia. Reaction R00787 or R05712. No gene is listed for this step.

Further reactions
  Ammonia => L-Glutamine. ATP + L-Glutamate + Ammonia <=> ADP + Orthophosphate + L-Glutamine (R00253, EC 6.3.1.2). Catalysed by glutamine synthetase: glnA (NP440_12500).
  L-Glutamate <=> Ammonia. L-Glutamate + NAD+ + H2O <=> 2-Oxoglutarate + Ammonia + NADH + H+ (R00243, EC 1.4.1.2). Catalysed by glutamate dehydrogenase: NP440_12195.
  L-Glutamate <=> Ammonia. L-Glutamate + NADP+ + H2O <=> 2-Oxoglutarate + Ammonia + NADPH + H+ (R00248, EC 1.4.1.13, 1.4.1.4). Catalysed by glutamate dehydrogenase (NADP+): gdhA (NP440_12640); glutamate synthase (NADPH) large chain: gltB (NP440_12530); glutamate synthase (NADPH) small chain: NP440_12525, NP440_05015.
  L-Glutamine => L-Glutamate. 2 L-Glutamate + NADP+ <=> L-Glutamine + 2-Oxoglutarate + NADPH + H+ (R00114, EC 1.4.1.13). Catalysed by glutamate synthase (NADPH) large chain: gltB; glutamate synthase (NADPH) small chain: NP440_12525, NP440_05015.
  CO2 => HCO3-. HCO3- + H+ <=> CO2 + H2O (R10092, EC 4.2.1.1). Catalysed by carbonic anhydrase: NP440_10790; carbonic anhydrase: NP440_01565.
  2-Nitropropane => Nitrite. Ethylnitronate + Oxygen + Reduced FMN <=> Acetaldehyde + Nitrite + FMN + H2O (R00025, EC 1.13.12.16). Catalysed by nitronate monooxygenase: NP440_18465, NP440_07090.

Other genes on the map
  NP440_19065: MFS transporter [K02575]

This pathway is Nitrogen metabolism - Oceanobacillus oncorhynchi.
KEGG pathway oon00910
Class: Metabolism > Energy metabolism
